Chorismate biosynthesis in Methanocaldococcus infernus ME

Class: Metabolic intermediate biosynthesis. Proteins placed by automatic annotation (unreviewed entries).

Sub-pathway: chorismate from D-erythrose 4-phosphate and phosphoenolpyruvate
Step 3 of 7: 3-dehydroquinate dehydratase (EC 4.2.1.10). Genes: aroD (Metin_1238, D5VTI8)
  3-dehydroquinate = 3-dehydroshikimate + H2O [RHEA:21096]
Step 4 of 7: shikimate dehydrogenase (NADP(+)) (EC 1.1.1.25). Genes: aroE (Metin_0656, D5VRX2)
  shikimate + NADP(+) = 3-dehydroshikimate + NADPH + H(+) [RHEA:17737]
Step 5 of 7: shikimate kinase (EC 2.7.1.71). Genes: aroK (Metin_0143, D5VQG2)
  shikimate + ATP = 3-phosphoshikimate + ADP + H(+) [RHEA:13121]
Step 6 of 7: 3-phosphoshikimate 1-carboxyvinyltransferase (EC 2.5.1.19). Genes: aroA (Metin_0361, D5VR28)
  3-phosphoshikimate + phosphoenolpyruvate = 5-O-(1-carboxyvinyl)-3-phosphoshikimate + phosphate [RHEA:21256]
Step 7 of 7: chorismate synthase (EC 4.2.3.5). Genes: aroC (Metin_0723, D5VS37)
  5-O-(1-carboxyvinyl)-3-phosphoshikimate = chorismate + phosphate [RHEA:21020]
